EMBL GEMs Salinihabitans flavidus DSM 27842: Valine, leucine, and isoleucine metabolism
Organism: Salinihabitans flavidus DSM 27842
19 reactions and 23 genes.
The model file names no subsystems; reactions are grouped by the subsystem or pathway that their identifiers have in BiGG, VMH, KEGG or MetaCyc, so a group may be only a fragment of its pathway.

1. 3-hydroxyisobutyryl-CoA hydrolase, EC 3.1.2.4
   H2O + (S)-3-Hydroxyisobutyryl-CoA → CoA + H+ + 3-Hydroxy-2-methylpropanoate  (cytosol)
   Genes: WP_093116475.1

2. 3-hydroxyisobutyrate dehydrogenase, EC 1.1.1.35
   NAD+ + 3-Hydroxy-2-methylpropanoate → H+ + NADH + (S)-Methylmalonate semialdehyde  (cytosol)
   Genes: WP_093116938.1

3. Acetolactate synthase, EC 2.2.1.6
   H+ + 2 Pyruvate → (S)-2-Acetolactate + CO2  (cytosol)
   Genes: WP_093119504.1 or (WP_093115464.1 and WP_093115466.1)

4. Ketol-acid reductoisomerase (2,3-dihydroxy-3-methylbutanoate), EC 1.1.1.86
   (R)-2,3-Dihydroxy-3-methylbutanoate + NADP+ ⇌ (S)-2-Acetolactate + H+ + NADPH  (cytosol)
   Genes: WP_093114626.1

5. Acyl CoA dehydrogenase  isobutyryl CoA, EC 1.3.99.2
   O2 + 2 Isobutyryl-CoA → 2 H2O + 2 2-Methylprop-2-enoyl-CoA  (cytosol)
   Genes: WP_093119720.1 or WP_093120820.1

6. Dihydroxy-acid dehydratase (2,3-dihydroxy-3-methylbutanoate), EC 4.2.1.9
   (R)-2,3-Dihydroxy-3-methylbutanoate → 3-Methyl-2-oxobutanoate + H2O  (cytosol)
   Genes: WP_093115105.1 or WP_093117933.1 or WP_093120458.1

7. 2-isopropylmalate synthase, EC 2.3.3.13
   3-Methyl-2-oxobutanoate + Acetyl-CoA + H2O → 3-Carboxy-3-hydroxy-4-methylpentanoate + CoA + H+  (cytosol)
   Genes: WP_093115211.1 or WP_093116684.1

8. 2-isopropylmalate hydratase, EC 4.2.1.33
   2-Isopropylmaleate + H2O ⇌ 3-Carboxy-3-hydroxy-4-methylpentanoate  (cytosol)
   Genes: WP_093115367.1 or (WP_093115365.1 and WP_093115367.1)

9. Valine transaminase, EC 2.6.1.6
   2-Oxoglutarate + L-Valine ⇌ 3-Methyl-2-oxobutanoate + L-Glutamate  (cytosol)
   Genes: WP_093114890.1 or WP_093118696.1 or WP_093119730.1

10. Isoleucine transaminase, EC 2.6.1.42
   2-Oxoglutarate + L-Isoleucine ⇌ (S)-3-Methyl-2-oxopentanoate + L-Glutamate  (cytosol)
   Genes: WP_093118696.1 or WP_093119730.1

11. Leucine transaminase, EC 2.6.1.67
   2-Oxoglutarate + L-Leucine ⇌ 4-Methyl-2-oxopentanoate + L-Glutamate  (cytosol)
   Genes: WP_093114890.1

12. Leucine transaminase (irreversible), EC 2.6.1.67
   4-Methyl-2-oxopentanoate + L-Glutamate → 2-Oxoglutarate + L-Leucine  (cytosol)
   Genes: WP_093118696.1 or WP_093119730.1 or WP_093119788.1

13. 3-isopropylmalate dehydrogenase, EC 1.1.1.85
   3-Carboxy-2-hydroxy-4-methylpentanoate + NAD+ → 3-Carboxy-4-methyl-2-oxopentanoate + H+ + NADH  (cytosol)
   Genes: WP_093115359.1

14. 2-Oxo-4-methyl-3-carboxypentanoate decarboxylation, EC 1.1.1.85
   3-Carboxy-4-methyl-2-oxopentanoate + H+ → 4-Methyl-2-oxopentanoate + CO2  (cytosol)
   Genes: none (spontaneous)

15. 3-isopropylmalate dehydratase, EC 4.2.1.33
   3-Carboxy-2-hydroxy-4-methylpentanoate ⇌ 2-Isopropylmaleate + H2O  (cytosol)
   Genes: WP_093115367.1 or (WP_093115365.1 and WP_093115367.1)

16. L-threonine deaminase, EC 4.3.1.19
   L-Threonine → 2-Oxobutanoate + Ammonium  (cytosol)
   Genes: WP_093114887.1 or WP_093115079.1 or WP_093117179.1

17. 2-aceto-2-hydroxybutanoate synthase, EC 2.2.1.6
   2-Oxobutanoate + H+ + Pyruvate → (S)-2-Aceto-2-hydroxybutanoate + CO2  (cytosol)
   Genes: WP_093115464.1 and WP_093115466.1

18. Ketol-acid reductoisomerase (2-Acetolactate), EC 1.1.1.86
   (S)-2-Aceto-2-hydroxybutanoate + H+ + NADPH ⇌ (R)-2,3-Dihydroxy-3-methylpentanoate + NADP+  (cytosol)
   Genes: WP_093114626.1

19. Dihydroxy-acid dehydratase (2,3-dihydroxy-3-methylpentanoate), EC 4.2.1.9
   (R)-2,3-Dihydroxy-3-methylpentanoate → (S)-3-Methyl-2-oxopentanoate + H2O  (cytosol)
   Genes: WP_093115105.1 or WP_093117933.1 or WP_093120458.1

Genes: WP_093116475.1, WP_093115464.1, WP_093115466.1, WP_093119504.1, WP_093119720.1, WP_093120820.1, WP_093115105.1, WP_093117933.1, WP_093120458.1, WP_093116938.1, WP_093118696.1, WP_093119730.1, WP_093115359.1, WP_093115367.1, WP_093115365.1, WP_093115211.1, WP_093116684.1, WP_093114626.1, WP_093114890.1, WP_093119788.1, WP_093114887.1, WP_093115079.1, WP_093117179.1